EMBL GEMs Anaerococcus pacaensis 9403502, a genome-scale metabolic model of Anaerococcus pacaensis 9403502: subsystems with one or two reactions
The model file names no subsystems; reactions are grouped by the subsystem or pathway that their identifiers have in BiGG, VMH, KEGG or MetaCyc, so a group may be only a fragment of its pathway.

Aromatic Compounds Degradation, B Ketoadipate pathway
- Succinyl-CoA + 3-Oxoadipate → 3-Oxoadipyl-CoA + Succinate in the cytosol. 3-oxoadipate CoA-transferase (EC 2.8.3.6), no gene assigned.

Benzoate degradation
- CoA + 3-Oxoadipyl-CoA → Acetyl-CoA + Succinyl-CoA in the cytosol. 3-oxoadipyl-CoA thiolase (EC 2.3.1.174), encoded by WP_019192555.1.

Fatty Acid Degradation
- Crotonoyl-CoA + H+ + NADH → Butanoyl-CoA + NAD+ in the cytosol. Acyl-CoA dehydrogenase (butanoyl-CoA) (EC 1.3.99.2), encoded by WP_019192560.1 or WP_081651154.1.
- H+ + Trans-Hex-2-enoyl-CoA + NADH → Hexanoyl-CoA (n-C6:0CoA) + NAD+ in the cytosol. Acyl-CoA dehydrogenase (hexanoyl-CoA) (EC 1.3.1.44), encoded by WP_019192560.1.

Pyruvate Met
- Acetyl phosphate + H2O → Acetate + H+ + Phosphate in the cytosol. Acylphosphatase (2) (EC 3.6.1.7), encoded by WP_019191533.1.

Nucleotide Metabolism
- AMP + Inorganic triphosphate ⇌ ADP + Diphosphate in the cytosol. Adenylate kinase (Inorganic triphosphate) (EC 2.7.4.3), encoded by WP_019191180.1.
- H+ + H2O + 5-Methylcytosine ⇌ Ammonium + Thymine in the cytosol. 5-Methylcytosine aminohydrolase (EC 3.5.4.1), encoded by WP_034428264.1.

Nucleotides
- DAMP + DATP ⇌ 2 DADP in the cytosol. Adenylate kinase (d form), encoded by WP_019191180.1.
- CMP + CTP ⇌ 2 CDP in the cytosol. Adenylate kinase, no gene assigned.

IMP Biosynthesis
- 5-amino-1-(5-phospho-D-ribosyl)imidazole + CO2 ⇌ 5-amino-1-(5-phospho-D-ribosyl)imidazole-4-carboxylate + H+ in the cytosol. Phosphoribosylaminoimidazole carboxylase (EC 4.1.1.21), encoded by WP_019192118.1.

Tryptophan metabolism
- H2O + NAD+ + Indole 3 acetaldehyde → 2 H+ + NADH + Indole 3 acetate in the cytosol. Aldehyde dehydrogenase (indole-3-acetaldehyde, NAD) (EC 1.2.1.3), encoded by WP_034427868.1.
- 2-Oxoglutarate + L-Tryptophan ⇌ L-Glutamate + Indolepyruvate in the cytosol. Tryptophan transaminase (EC 2.6.1.27), encoded by WP_019192587.1.

Carbohydrates and related molecules
- H2O + NAD+ + Aminoacetaldehyde → Glycine + H+ + NADH in the cytosol. Aldehyde dehydrogenase  aminoacetaldehyde  NAD, no gene assigned.
- ATP + D Gluconate → 6-Phospho-D-gluconate + ADP + H+ in the cytosol. Gluconokinase (EC 2.7.1.12), no gene assigned.

Histidine metabolism
- Allantoate + H2O ⇌ (-)-Ureidoglycolate + Urea in the cytosol. Allantoate amidinohydrolase  reversible (EC 3.5.3.4), no gene assigned.
- ATP + Alpha-D-Ribose 5-phosphate ⇌ AMP + H+ + 5-Phospho-alpha-D-ribose 1-diphosphate in the cytosol. Phosphoribosylpyrophosphate synthetase (EC 2.7.6.1), encoded by WP_040237220.1.

Purine metabolism
- Allantoin [extracellular space] + H+ [extracellular space] ⇌ Allantoin [cytosol] + H+ [cytosol]. Allantoin transport in via proton symport, no gene assigned.

Sulfur metabolism
- Adenosine 5'-phosphosulfate + Reduced thioredoxin → AMP + 2 H+ + Sulfite + Oxidized thioredoxin in the cytosol. Adenosine 5'-phosphosulfate reductase; (EC 1.8.4.10), no gene assigned.
- 8 H+ + Sulfite + 3 Ferredoxin (reduced form 4:2) → 3 H2O + Hydrogen sulfide + 3 Ferredoxin (oxidized form 4:2) in the cytosol. Sulfite reductase (ferredoxin dependent), no gene assigned.

Starch and sucrose metabolism
- ATP + H2O + Cellobiose → ADP + D-Glucose 6-phosphate + D-Glucose + H+ in the cytosol. Beta-glucoside kinase, encoded by WP_019192199.1.
- H2O + Maltose → 2 D-Glucose in the cytosol. Alpha glucosidase (EC 3.2.1.20), encoded by WP_019190918.1.

Coenzymes and prosthetic groups
- Dethiobiotin + 2 Sulfur → Biotin + H+ + Hydrogen sulfide in the cytosol. Biotin synthase (EC 2.8.1.6), no gene assigned.

Cellulose Metabolism
- 2 H2O + Cellulose (n=6 repeating units) → 3 Cellobiose in the cytosol. Celluase, no gene assigned.

Citric Acid Cycle
- Citrate → Acetate + Oxaloacetate in the cytosol. Citrate lyase (EC 4.1.3.6), encoded by WP_019191007.1 and WP_019191008.1 and WP_019191009.1.
- Fumarate + H2O ⇌ L-Malate in the cytosol. Fumarase (EC 4.2.1.2), encoded by WP_019192274.1.

Secondary transporters
- 2-Dehydro-3-deoxy-D-gluconate [extracellular space] + H+ [extracellular space] ⇌ 2-Dehydro-3-deoxy-D-gluconate [cytosol] + H+ [cytosol]. 2-dehydro-3-deoxy-D-gluconate transport via proton symport, reversible, encoded by WP_019191227.1.

Polyprenyl Metabolism
- Farnesyl diphosphate + 7 Isopentenyl diphosphate → 7 Diphosphate + All trans Decaprenyl diphosphate in the cytosol. Decaprenyl synthase (EC 2.5.1.91), no gene assigned.
- Isopentenyl diphosphate + All trans Decaprenyl diphosphate → Diphosphate + Undecaprenyl diphosphate in the cytosol. Undecaprenyl-diphosphate synthase, encoded by WP_019192738.1.

Fatty Acid Metabolism
- ATP + 8 CoA + 6 FAD + 7 H2O + Hexadecenoate (n-C16:1) + 7 NAD+ → 8 Acetyl-CoA + AMP + 6 FADH2 + 7 H+ + 7 NADH + Diphosphate in the cytosol. FAO11, no gene assigned.
- ATP + 8 CoA + 7 FAD + 7 H2O + Hexadecanoate (n-C16:0) + 7 NAD+ → 8 Acetyl-CoA + AMP + 7 FADH2 + 7 H+ + 7 NADH + Diphosphate in the cytosol. Fatty acid oxidation (n-C16:0), no gene assigned.

Fatty acid synthesis
- 2 H+ + Malonyl-[acyl-carrier protein] + NADPH + Palmitoyl-ACP (n-C16:0ACP) → Acyl carrier protein + CO2 + H2O + NADP+ + Cis-octadec-11-enoyl-[acyl-carrier protein] (n-C18:1) in the cytosol. Fatty acid biosynthesis (n-C18:1), no gene assigned.

Fructose and mannose metabolism
- D-Fructose 1-phosphate ⇌ Dihydroxyacetone phosphate + D-Glyceraldehyde in the cytosol. D Fructose 1 phosphate D glyceraldehyde 3 phosphate lyase (EC 4.1.2.13), encoded by WP_019192786.1.

Wood Ljungadhl Pathway
- CO2 + H+ + Ferredoxin (reduced form 4:2) → Formate + Ferredoxin (oxidized form 4:2) in the cytosol. Formate Dehydrogenase(Ferredoxin dependent), encoded by WP_019191692.1.
- H+ + 5,10-Methylenetetrahydrofolate + 2 NADH + Ferredoxin (oxidized form 4:2) ⇌ 5-Methyltetrahydrofolate + 2 NAD+ + Ferredoxin (reduced form 4:2) in the cytosol. 5,10-methylenetetrahydrofolate reductase (Ferredoxin) Electron bifurcating, no gene assigned.

Phosphate and sulfur
- O2 + Taurine + Flavin mononucleotide reduced → FMN + H+ + H2O + Sulfite + Aminoacetaldehyde in the cytosol. FMN dependent monooxygenase  taurine, no gene assigned.

Putative Transporters
- 4-Aminobutanoate [cytosol] + L-Glutamate [extracellular space] ⇌ L-Glutamate [cytosol] + 4-Aminobutanoate [extracellular space]. 4-aminobutyrate/glutamate antiport, no gene assigned.

Glutamate metabolism
- L-Glutamine + H2O → L-Glutamate + Ammonium in the cytosol. Glutaminase (EC 6.3.5.5), encoded by WP_019192665.1.
- 2-Oxoglutarate + L-Glutamine + H+ + NADH → 2 L-Glutamate + NAD+ in the cytosol. Glutamate synthase  NADH2 (EC 1.4.1.14), encoded by WP_019192608.1.

Glycerolipid metabolism
- D-Glyceraldehyde + H2O + NAD+ → (R)-Glycerate + 2 H+ + NADH in the cytosol. D-Glyceraldehyde dehydrogenase (EC 1.2.1.3), encoded by WP_034427868.1.

Glyoxylate Metabolism
- ATP + (R)-Glycerate → 3-Phospho-D-glycerate + ADP + H+ in the cytosol. Glycerate kinase (EC 2.7.1.31), encoded by WP_019192053.1 or WP_019192849.1.

Glutathione metabolism
- 2 Reduced glutathione + Hydrogen peroxide → Oxidized glutathione + 2 H2O in the cytosol. Glutathione peridoxase (EC 1.11.1.9), encoded by WP_019192690.1.

Nitrite metabolism
- 2 H+ + NADH + Hydroxylamine → H2O + NAD+ + Ammonium in the cytosol. Hydroxylamine reductase (EC 1.7.99.1), encoded by WP_019191216.1.
- Nitrate + Reduced thioredoxin → H2O + Nitrite + Oxidized thioredoxin in the cytosol. NTRARz, encoded by WP_019191460.1.

Murein Recycling
- L-alanine-L-glutamate + H2O → L-Alanine + L-Glutamate in the cytosol. L-alanyl-gamma-L-glutamate peptidase (EC 3.4.13.18), encoded by WP_019191261.1.

Vitamins and Cofactor Biosynthesis
- 2-C-methyl-D-erythritol 2,4-cyclodiphosphate + H+ + Ferredoxin (reduced form 4:2) → 1-hydroxy-2-methyl-2-(E)-butenyl 4-diphosphate + H2O + Ferredoxin (oxidized form 4:2) in the cytosol. 2C-methyl-D-erythritol 2,4 cyclodiphosphate dehydratase, encoded by WP_019192735.1.
- D-4'-Phosphopantothenate + CTP + L-Cysteine → N-((R)-4-Phosphopantothenoyl)-L-cysteine + CDP + H+ + Phosphate in the cytosol. Phosphopantothenate-cysteine ligase (EC 6.3.2.5), encoded by WP_019191559.1.

Nicotinate and nicotinamide metabolism
- H+ + Nicotinate + 5-Phospho-alpha-D-ribose 1-diphosphate → Nicotinate D-ribonucleotide + Diphosphate in the cytosol. NAPRTase (EC 2.4.2.11), encoded by WP_019192191.1.

Biomass and maintenance functions
- ATP + H2O → ADP + H+ + Phosphate in the cytosol. Nucleoside-triphosphatase (ATP) (EC 3.6.4.9), encoded by WP_019191343.1 or WP_019192103.1 or WP_019192432.1.
- ATP + H2O → ADP + H+ + Phosphate in the cytosol. ATP maintenance requirement (EC 3.6.1.15, 3.6.1.3, 3.6.1.5), spontaneous (no gene).

Nitrate Reduction Pathway
- 5 H+ + Nitrite + 2 Ferredoxin (reduced form 4:2) → H2O + 2 Ferredoxin (oxidized form 4:2) + Hydroxylamine in the cytosol. Nitrite Reductase (hydroxylamine forming), no gene assigned.

ORN transport
- ATP [cytosol] + H2O [cytosol] + Ornithine [extracellular space] → ADP [cytosol] + H+ [cytosol] + Ornithine [cytosol] + Phosphate [cytosol]. Ornithine transport via ABC system (EC 3.6.3.21), no gene assigned.

Gluconeogenesis
- H+ + Pyruvate + Lipoamide → CO2 + S-Acetyldihydrolipoamide in the cytosol. Pyruvate dehydrogenase (lipoamide) (EC 1.2.4.1), no gene assigned.
- CoA + S-Acetyldihydrolipoamide ⇌ Acetyl-CoA + Dihydrolipoamide in the cytosol. Pyruvate dehydrogenase (dihydrolipoamide) reversible (EC 2.3.1.12), no gene assigned.

TCA cycle
- NAD+ + Dihydrolipoamide → H+ + NADH + Lipoamide in the cytosol. Pyruvate dehydrogenase (dihydrolipoamide dehydrogenase) reversible (EC 1.8.1.4), encoded by WP_019190932.1.

Respiration
- ATP + Diphosphate → ADP + Inorganic triphosphate in the cytosol. Polyphosphate kinase, encoded by WP_019191213.1.
- ATP + Phosphate → ADP + Diphosphate in the cytosol. Polyphosphate kinase, encoded by WP_019191213.1.

Starch metabolism
- 399 H2O + Pullulan (n=1200 repeat units, alpha-1,4 and alph-1,6 bounds) → 400 Maltotriose in the extracellular space. Pullulane hydrolysis by alpha-1,6 pullulanase and ?, encoded by WP_019191646.1.

Vitamin B6 metabolism
- O2 + Pyridoxine → Hydrogen peroxide + Pyridoxal in the cytosol. Pyridoxine oxidase (EC 1.4.3.5), no gene assigned.

Alternate Carbon source
- H2O + Raffinose → D-Fructose + Melibiose in the periplasm. Raffinose hydrolase (EC 3.2.1.26), no gene assigned.

Glyoxylate and dicarboxylate metabolism
- Glyoxylate + L-Serine ⇌ Glycine + Hydroxypyruvate in the cytosol. Serine-glyoxilate aminotransferase (EC 2.6.1.45), no gene assigned.

Oxidoreduction of electron transfer metabolites
- H+ + NADPH + Succinyl-CoA ⇌ CoA + NADP+ + Succinic semialdehyde in the cytosol. Succinyl-coA reductase (NADPH) (EC 1.2.1.76), no gene assigned.

SUCC transport
- ATP [cytosol] + H2O [cytosol] + Succinate [extracellular space] → ADP [cytosol] + H+ [cytosol] + Phosphate [cytosol] + Succinate [cytosol]. Succinate transport via ABC system, encoded by WP_019190949.1.

Lipopolysaccharide biosynthesis
- DTDP-L-rhamnose + NADP+ ⇌ DTDP-4-dehydro-6-deoxy-L-mannose + H+ + NADPH in the cytosol. DTDP-4-dehydrorhamnose reductase (EC 1.1.1.133), no gene assigned.

Cofactor and Prosthetic Group Metabolism
- Hydrogen peroxide + Reduced thioredoxin → 2 H2O + Oxidized thioredoxin in the cytosol. Hydrogen peroxide reductase (thioredoxin) (EC 1.11.1.16), encoded by WP_019190814.1 and WP_019191346.1.

ATP-driven transport
- ATP [cytosol] + H2O [cytosol] + L-Threonine [extracellular space] → ADP [cytosol] + H+ [cytosol] + Phosphate [cytosol] + L-Threonine [cytosol]. L-threonine transport via ABC system, encoded by WP_019191424.1 and WP_019191425.1 and WP_019191426.1 and WP_051011351.1 and WP_081651183.1.

Nucleotide interconversion
- DUMP + Reduced FMN + 5,10-Methylenetetrahydrofolate → DTMP + FMN + 5,6,7,8-Tetrahydrofolate in the cytosol. TMDSf (EC 2.1.1.45), no gene assigned.

Thiamine metabolism
- H2O + Thiamin → 4-Amino-5-hydroxymethyl-2-methylpyrimidine + 4-Methyl-5-(2-hydroxyethyl)-thiazole + H+ in the cytosol. Thiaminase (EC 3.5.99.2), encoded by WP_019192655.1.